Selenocysteinyl-tRNA(Sec) biosynthesis in Candidatus Hydrogenisulfobacillus filiaventi

Class: Aminoacyl-tRNA biosynthesis. Proteins placed by automatic annotation (unreviewed entries).

Sub-pathway: L-seryl-tRNA(Sec) from L-serine and tRNA(Sec)
Step 1 of 1: serine--tRNA ligase (EC 6.1.1.11). Genes: serS (R50_0011, A0A6F8ZD30)
  tRNA(Sec) + L-serine + ATP = L-seryl-tRNA(Sec) + AMP + diphosphate + H(+) [RHEA:42580]
  tRNA(Ser) + L-serine + ATP = L-seryl-tRNA(Ser) + AMP + diphosphate + H(+) [RHEA:12292]

Sub-pathway: selenocysteinyl-tRNA(Sec) from L-seryl-tRNA(Sec) (bacterial route)
Step 1 of 1: L-seryl-tRNA(Sec) selenium transferase (EC 2.9.1.1). Genes: selA (R50_0858, A0A6F8ZF90)
  L-seryl-tRNA(Sec) + selenophosphate + H(+) = L-selenocysteinyl-tRNA(Sec) + phosphate [RHEA:22728]
